EMBL GEMs Paracoccus chinensis CGMCC 1 7655: Other Amino Acid Metabolism
Organism: Paracoccus chinensis CGMCC 1 7655
3 reactions and 4 genes.
The model file names no subsystems; reactions are grouped by the subsystem or pathway that their identifiers have in BiGG, VMH, KEGG or MetaCyc, so a group may be only a fragment of its pathway.

reaction | equation | compartment | EC | gene rule | PMID
Choline dehydrogenase | Choline + NAD+ → Betaine aldehyde + H+ + NADH | cytosol | 1.1.1.1 | WP_090751604.1 or WP_090752601.1 | -
D amino acid oxidase | D-Alanine + H2O + O2 → Hydrogen peroxide + Ammonium + Pyruvate | cytosol | 1.4.3.3 | WP_090756886.1 | -
G glutamyltransferase | L-Alanine + Reduced glutathione → Cys-Gly + 5 L Glutamyl L alanine | cytosol | 2.3.2.2 | WP_090757290.1 | -